MapMan bin: Vesicle trafficking > post-Golgi trafficking > vesicle tethering > RAB-GTPase activities > H-class RAB GTPase
Species: Populus trichocarpa
Database: MapMan bin assignment (PLAZA 5.0)
Identifier: 22.3.4.1.8
Parent bin: Vesicle trafficking > post-Golgi trafficking > vesicle tethering > RAB-GTPase activities

Genes assigned to this bin (3):
- LOC18096922 (ras-related protein RABH1b)
- LOC7455205 (ras-related protein RABH1e)
- LOC7453906 (ras-related protein RABH1b)
